(7Z,10Z,13Z)-hexadecatrienoate biosynthesis

Organism: Ostreococcus lucimarinus
Source: OlucimarinusCyc enzyme list, placed on PMN pathways by enzyme name (computationally predicted pathway/genome database)

Identifier: PWY-7590
Pathway class: Polyunsaturated Fatty Acid Biosynthesis
Evidence in the reference record: computational

Summary (from the reference record of this pathway):
Plants that accumulate (7Z,10Z,13Z)-hexadeca-7,10,13-trienoate are termed 16:3 plants and include Brassica napus (rape), Spinacia oleracea (spinach), and Arabidopsis thaliana. In these plants, (7Z,10Z,13Z)-hexadeca-7,10,13-trienoate is the second-most-abundant fatty acid after α-linolenate, and can comprise up to 30% of the total fatty acid [PMID 3741384]. This polyunsaturated fatty acid is confined to the sn-2 position of monogalactosyldiacylglycerol (MGDG) and is a functional component of thylakoid membranes. (7Z,10Z,13Z)-Hexadecatrienoate is produced from palmitate which is incorporated into the lipid in a three-step desaturation pathway. The three desaturation reactions are catalyzed sequentially by ADS3, FAD6 [PMID 15377388], and FAD7 [PMID 8226956] or FAD8 [PMID 12232435].

Reactions in order:
1. a [glycerolipid]-palmitate + dioxygen + 2 reduced ferredoxin [iron-sulfur] cluster + 2 H+ => a [glycerolipid]-(7Z)-hexadecenoate + 2 H2O + 2 oxidized ferredoxin [iron-sulfur] cluster (EC 1.14.19.42; RXN-16048)
   enzyme: palmitoyl-lipid 7-desaturase, encoded by GENEWISE_EXT.C_CHR_160199
2. a [glycerolipid]-(7Z)-hexadecenoate + 2 reduced ferredoxin [iron-sulfur] cluster + dioxygen + 2 H+ => a [glycerolipid]-(7Z,10Z)-hexadecadienoate + 2 oxidized ferredoxin [iron-sulfur] cluster + 2 H2O (EC 1.14.19.23; RXN-16047)
   no enzyme is linked to this step in the database
3. a [glycerolipid]-(7Z,10Z)-hexadecadienoate + dioxygen + 2 reduced ferredoxin [iron-sulfur] cluster + 2 H+ => a [glycerolipid]-(7Z,10Z,13Z)-hexadecatrienoate + 2 H2O + 2 oxidized ferredoxin [iron-sulfur] cluster (EC 1.14.19.35; RXN-16049)
   no enzyme is linked to this step in the database

Genes (1): GENEWISE_EXT.C_CHR_160199
